Organism: Klenkia taihuensis. Proteins placed by automatic annotation (unreviewed entries).

Sub-pathway: spermidine from putrescine
Step 1 of 1: spermidine synthase (EC 2.5.1.16). Genes: speE (SAMN05661030_2725, A0A1I1QJN7)
  S-adenosyl 3-(methylsulfanyl)propylamine + putrescine = S-methyl-5'-thioadenosine + spermidine + H(+) [RHEA:12721]

Pathway: spermidine biosynthesis (amine and polyamine biosynthesis) in Klenkia taihuensis.
